AGORA2 Bacteroides uniformis ERR2230119: genome-scale metabolic model of Bacteroides uniformis ERR2230119 (version 2.01)
AGORA2 reconstructs the metabolism of human-associated microbes: drafts from KBase/ModelSEED refined with the DEMETER pipeline (Heinken et al. 2023, PMID 36658342).

The model has 1303 reactions, 1199 metabolites and 688 genes. Metabolites by compartment: cytosol 927, extracellular space 136, periplasm 136.

Subsystems (reactions, genes):
- Transport, periplasmatic: 256, 0
- Exchange/demand reaction: 144, 107
- Glycerophospholipid metabolism: 125, 19
- Fatty acid synthesis: 102, 14
- Nucleotide interconversion: 48, 31
- Cell wall biosynthesis: 41, 28
- Lipopolysaccharide biosynthesis: 30, 13
- Folate metabolism: 25, 22
- Glycolysis/gluconeogenesis: 23, 28
- Valine, leucine, and isoleucine metabolism: 22, 12
- Starch and sucrose metabolism: 22, 32
- Vitamin B12 metabolism: 21, 11
- Pentose phosphate pathway: 21, 27
- Aminosugar metabolism: 18, 38
- Peptide metabolism: 18, 5
- Citric acid cycle: 16, 14
- Plant polysaccharide degradation: 16, 9
- Glycine, serine, alanine, and threonine metabolism: 16, 20
- Arginine and proline metabolism: 15, 16
- Methionine and cysteine metabolism: 15, 22
- Ubiquinone and other terpenoid-quinone biosynthesis: 15, 2
- NAD metabolism: 15, 13
- Fructose and mannose metabolism: 15, 20
- Pyruvate metabolism: 14, 13
- Vitamin B6 metabolism: 13, 8
- Histidine metabolism: 13, 12
- Terpenoid backbone biosynthesis: 13, 8
- Pentose and glucuronate interconversions: 12, 12
- Purine synthesis: 12, 12
- Vitamin B2 metabolism: 12, 12
- Pyrimidine synthesis: 12, 19
- Reactions with no subsystem: 12, 3
- Phenylalanine metabolism: 12, 11
- CoA synthesis: 11, 10
- Pyrimidine catabolism: 10, 8
- Tryptophan metabolism: 9, 7
- Purine catabolism: 8, 7
- Alanine and aspartate metabolism: 8, 11
- Thiamine metabolism: 7, 8
- Glutamate metabolism: 7, 11
- Propanoate metabolism: 6, 13
- Galactose metabolism: 6, 30
- Drug metabolism: 6, 0
- Lysine metabolism: 5, 4
- Inositol phosphate metabolism: 5, 4
- Tyrosine metabolism: 5, 7
- Biotin metabolism: 4, 6
- Cholesterol metabolism: 4, 3
- Unassigned: 4, 7
- Fatty acid oxidation: 3, 5
- Urea cycle: 3, 2
- Nucleotide salvage pathway: 3, 2
- Glutathione metabolism: 2, 5
- Butanoate metabolism: 2, 2
- Nucleotide sugar metabolism: 2, 2
- Glyoxylate and dicarboxylate metabolism: 2, 3
- Oxidative phosphorylation: 2, 0
- Others: 2, 3
- Sulfur metabolism: 2, 3
- ROS detoxification: 2, 5
- Aminobenzoate degradation: 1, 3
- Phosphonate and phosphinate metabolism: 1, 1
- Beta-alanine metabolism: 1, 1
- Benzoate degradation: 1, 1
- tRNA Charging: 1, 1
- Tetrahydrobiopterin metabolism: 1, 1
- Miscellaneous: 1, 1
- Squalene and cholesterol synthesis: 1, 2
- Aminophosphonate metabolism: 1, 1